# RNA processing > organelle machinery > RNA modification > C-to-U RNA editing > PPR-type RNA editing factor activities > RNA editing factor (MEF14)

Organism: Ananas comosus
Source: MapMan bin assignment (PLAZA 5.0)

Genes assigned to this bin (2):
- LOC109710748 (uncharacterized LOC109710748)
- LOC109723230 (uncharacterized LOC109723230)

Identifier: 16.11.3.3.4.12
Parent bin: RNA processing > organelle machinery > RNA modification > C-to-U RNA editing > PPR-type RNA editing factor activities
